Regulon: LOC106324989 targets
Species: Brassica oleracea
Database: PlantRegMap

Genes with the motif in their promoter (1096):
atp1, cob, LOC106292194, LOC106292209, LOC106292211, LOC106292263, LOC106292336, LOC106292406, LOC106292578, LOC106292650, LOC106292666, LOC106292740, LOC106292793, LOC106292896, LOC106292988, LOC106293000, LOC106293010, LOC106293046, LOC106293077, LOC106293098, LOC106293128, LOC106293153, LOC106293384, LOC106293444, LOC106293456,
LOC106293467, LOC106293510, LOC106293560, LOC106293563, LOC106293611, LOC106293690, LOC106293701, LOC106293723, LOC106293774, LOC106293786, LOC106293787, LOC106293808, LOC106293904, LOC106294017, LOC106294050, LOC106294070, LOC106294090, LOC106294095, LOC106294100, LOC106294106, LOC106294112, LOC106294228, LOC106294257, LOC106294288, LOC106294347,
LOC106294370, LOC106294384, LOC106294401, LOC106294465, LOC106294492, LOC106294497, LOC106294702, LOC106294703, LOC106294708, LOC106294780, LOC106294923, LOC106295021, LOC106295057, LOC106295138, LOC106295202, LOC106295211, LOC106295232, LOC106295279, LOC106295320, LOC106295323, LOC106295324, LOC106295337, LOC106295343, LOC106295354, LOC106295408,
LOC106295442, LOC106295474, LOC106295522, LOC106295533, LOC106295619, LOC106295785, LOC106295797, LOC106295900, LOC106295979, LOC106296085, LOC106296217, LOC106296367, LOC106296426, LOC106296545, LOC106296599, LOC106296705, LOC106296738, LOC106296824, LOC106296825, LOC106296874, LOC106296875, LOC106296939, LOC106296963, LOC106297087, LOC106297101,
LOC106297333, LOC106297344, LOC106297433, LOC106297444, LOC106297449, LOC106297458, LOC106297762, LOC106297855, LOC106297894, LOC106297908, LOC106297913, LOC106297924, LOC106297956, LOC106297993, LOC106298039, LOC106298061, LOC106298144, LOC106298169, LOC106298217, LOC106298220, LOC106298224, LOC106298226, LOC106298247, LOC106298324, LOC106298330,
LOC106298334, LOC106298389, LOC106298521, LOC106298525, LOC106298654, LOC106298777, LOC106298800, LOC106298826, LOC106298834, LOC106298871, LOC106298922, LOC106298929, LOC106299034, LOC106299137, LOC106299165, LOC106299205, LOC106299229, LOC106299289, LOC106299308, LOC106299316, LOC106299538, LOC106299634, LOC106299663, LOC106299673, LOC106299736,
LOC106299813, LOC106299881, LOC106299900, LOC106299915, LOC106299958, LOC106299991, LOC106300005, LOC106300041, LOC106300174, LOC106300210, LOC106300237, LOC106300242, LOC106300468, LOC106300516, LOC106300578, LOC106300610, LOC106300780, LOC106300789, LOC106300810, LOC106300850, LOC106300894, LOC106300918, LOC106300963, LOC106301000, LOC106301020,
LOC106301024, LOC106301051, LOC106301100, LOC106301111, LOC106301116, LOC106301283, LOC106301369, LOC106301373, LOC106301403, LOC106301491, LOC106301504, LOC106301592, LOC106301599, LOC106301613, LOC106301708, LOC106301760, LOC106301846, LOC106301847, LOC106301852, LOC106301901, LOC106302015, LOC106302072, LOC106302075, LOC106302160, LOC106302270,
LOC106302302, LOC106302370, LOC106302372, LOC106302418, LOC106302498, LOC106302530, LOC106302664, LOC106302715, LOC106302759, LOC106302828, LOC106302831, LOC106302898, LOC106302957, LOC106302960, LOC106302975, LOC106303032, LOC106303105, LOC106303129, LOC106303180, LOC106303191, LOC106303391, LOC106303461, LOC106303465, LOC106303469, LOC106303536,
LOC106303542, LOC106303571, LOC106303619, LOC106303664, LOC106303832, LOC106303869, LOC106304021, LOC106304026, LOC106304137, LOC106304160, LOC106304192, LOC106304195, LOC106304292, LOC106304447, LOC106304485, LOC106304489, LOC106304499, LOC106304582, LOC106304587, LOC106304631, LOC106304721, LOC106304765, LOC106304817, LOC106304929, LOC106304991,
LOC106305009, LOC106305036, LOC106305121, LOC106305176, LOC106305201, LOC106305278, LOC106305336, LOC106305341, LOC106305349, LOC106305422, LOC106305430, LOC106305511, LOC106305536, LOC106305549, LOC106305597, LOC106305607, LOC106305637, LOC106305678, LOC106305709, LOC106305730, LOC106305750, LOC106305831, LOC106305946, LOC106305955, LOC106305989,
LOC106306017, LOC106306178, LOC106306191, LOC106306205, LOC106306373, LOC106306414, LOC106306431, LOC106306480, LOC106306504, LOC106306574, LOC106306591, LOC106306668, LOC106306684, LOC106306687, LOC106306688, LOC106306719, LOC106306754, LOC106306839, LOC106306858, LOC106306880, LOC106306991, LOC106307043, LOC106307093, LOC106307129, LOC106307136,
LOC106307203, LOC106307303, LOC106307357, LOC106307386, LOC106307441, LOC106307489, LOC106307517, LOC106307528, LOC106307581, LOC106307582, LOC106307583, LOC106307617, LOC106307680, LOC106307789, LOC106307804, LOC106307853, LOC106307877, LOC106307878, LOC106307997, LOC106308006, LOC106308067, LOC106308075, LOC106308143, LOC106308149, LOC106308166,
LOC106308281, LOC106308299, LOC106308357, LOC106308457, LOC106308497, LOC106308755, LOC106308844, LOC106308944, LOC106308947, LOC106308953, LOC106308954, LOC106308965, LOC106309008, LOC106309112, LOC106309208, LOC106309278, LOC106309372, LOC106309376, LOC106309415, LOC106309430, LOC106309450, LOC106309455, LOC106309477, LOC106309566, LOC106309591,
LOC106309736, LOC106309744, LOC106309752, LOC106309758, LOC106309968, LOC106309978, LOC106309989, LOC106309999, LOC106310011, LOC106310022, LOC106310028, LOC106310126, LOC106310189, LOC106310237, LOC106310241, LOC106310268, LOC106310290, LOC106310298, LOC106310366, LOC106310432, LOC106310439, LOC106310457, LOC106310477, LOC106310522, LOC106310554,
LOC106310585, LOC106310654, LOC106310667, LOC106310676, LOC106310706, LOC106310735, LOC106310787, LOC106310795, LOC106310807, LOC106310828, LOC106310841, LOC106310872, LOC106310928, LOC106310981, LOC106311053, LOC106311073, LOC106311116, LOC106311156, LOC106311182, LOC106311230, LOC106311253, LOC106311259, LOC106311281, LOC106311362, LOC106311371,
LOC106311380, LOC106311458, LOC106311540, LOC106311568, LOC106311606, LOC106311667, LOC106311720, LOC106311729, LOC106311853, LOC106311879, LOC106311902, LOC106311937, LOC106311966, LOC106312082, LOC106312103, LOC106312222, LOC106312293, LOC106312302, LOC106312312, LOC106312406, LOC106312479, LOC106312515, LOC106312561, LOC106312596, LOC106312604,
LOC106312680, LOC106312759, LOC106312790, LOC106312892, LOC106313024, LOC106313040, LOC106313074, LOC106313227, LOC106313244, LOC106313271, LOC106313287, LOC106313321, LOC106313325, LOC106313391, LOC106313392, LOC106313405, LOC106313425, LOC106313439, LOC106313448, LOC106313469, LOC106313487, LOC106313577, LOC106313657, LOC106313670, LOC106313755,
LOC106313767, LOC106313825, LOC106313846, LOC106313849, LOC106313854, LOC106313913, LOC106313935, LOC106313958, LOC106313982, LOC106313997, LOC106314033, LOC106314068, LOC106314072, LOC106314146, LOC106314162, LOC106314174, LOC106314192, LOC106314297, LOC106314315, LOC106314348, LOC106314441, LOC106314509, LOC106314546, LOC106314557, LOC106314586,
LOC106314600, LOC106314654, LOC106314683, LOC106314686, LOC106314699, LOC106314710, LOC106314804, LOC106314888, LOC106314949, LOC106315062, LOC106315109, LOC106315113, LOC106315160, LOC106315366, LOC106315470, LOC106315540, LOC106315550, LOC106315631, LOC106315647, LOC106315731, LOC106315853, LOC106315872, LOC106316030, LOC106316104, LOC106316146,
LOC106316149, LOC106316217, LOC106316269, LOC106316319, LOC106316387, LOC106316436, LOC106316444, LOC106316469, LOC106316599, LOC106316645, LOC106316671, LOC106316673, LOC106316756, LOC106316867, LOC106316967, LOC106316982, LOC106316990, LOC106317047, LOC106317106, LOC106317212, LOC106317247, LOC106317267, LOC106317320, LOC106317387, LOC106317468,
LOC106317493, LOC106317530, LOC106317598, LOC106317643, LOC106317676, LOC106317689, LOC106317699, LOC106317757, LOC106317776, LOC106317812, LOC106317823, LOC106318062, LOC106318063, LOC106318074, LOC106318116, LOC106318171, LOC106318283, LOC106318341, LOC106318383, LOC106318393, LOC106318460, LOC106318645, LOC106318677, LOC106318771, LOC106318850,
LOC106318924, LOC106319053, LOC106319161, LOC106319206, LOC106319307, LOC106319321, LOC106319406, LOC106319422, LOC106319425, LOC106319489, LOC106319597, LOC106319618, LOC106319624, LOC106319680, LOC106319738, LOC106319879, LOC106319970, LOC106320005, LOC106320064, LOC106320105, LOC106320154, LOC106320160, LOC106320223, LOC106320299, LOC106320327,
LOC106320361, LOC106320366, LOC106320441, LOC106320633, LOC106320667, LOC106320687, LOC106320717, LOC106320768, LOC106320840, LOC106320914, LOC106321027, LOC106321076, LOC106321077, LOC106321081, LOC106321449, LOC106321454, LOC106321479, LOC106321521, LOC106321538, LOC106321565, LOC106321894, LOC106322418, LOC106322457, LOC106322465, LOC106322490,
LOC106322492, LOC106322535, LOC106322593, LOC106322640, LOC106322651, LOC106322691, LOC106322719, LOC106322761, LOC106322852, LOC106322887, LOC106322912, LOC106322931, LOC106322979, LOC106322997, LOC106323154, LOC106323189, LOC106323279, LOC106323314, LOC106323456, LOC106323498, LOC106323549, LOC106323572, LOC106323599, LOC106323659, LOC106323836,
LOC106323976, LOC106324256, LOC106324312, LOC106324337, LOC106324371, LOC106324486, LOC106324542, LOC106324662, LOC106324744, LOC106324749, LOC106324759, LOC106324793, LOC106324870, LOC106324879, LOC106324925, LOC106324964, LOC106324973, LOC106325174, LOC106325276, LOC106325285, LOC106325299, LOC106325321, LOC106325402, LOC106325407, LOC106325420,
LOC106325435, LOC106325466, LOC106325491, LOC106325542, LOC106325568, LOC106325598, LOC106325627, LOC106325649, LOC106325732, LOC106325836, LOC106325872, LOC106325873, LOC106325914, LOC106326112, LOC106326211, LOC106326228, LOC106326268, LOC106326299, LOC106326356, LOC106326360, LOC106326443, LOC106326453, LOC106326454, LOC106326490, LOC106326499,
LOC106326527, LOC106326598, LOC106326710, LOC106326738, LOC106326759, LOC106326903, LOC106326919, LOC106327030, LOC106327054, LOC106327086, LOC106327090, LOC106327183, LOC106327188, LOC106327209, LOC106327302, LOC106327341, LOC106327382, LOC106327440, LOC106327456, LOC106327476, LOC106327486, LOC106327500, LOC106327525, LOC106327586, LOC106327605,
LOC106327648, LOC106327660, LOC106327734, LOC106327735, LOC106327796, LOC106327817, LOC106327829, LOC106327839, LOC106327889, LOC106327988, LOC106328014, LOC106328035, LOC106328049, LOC106328125, LOC106328135, LOC106328136, LOC106328168, LOC106328267, LOC106328291, LOC106328308, LOC106328367, LOC106328389, LOC106328449, LOC106328450, LOC106328473,
LOC106328587, LOC106328625, LOC106328641, LOC106328661, LOC106328699, LOC106328729, LOC106328735, LOC106328753, LOC106328794, LOC106328809, LOC106328865, LOC106328866, LOC106328928, LOC106329015, LOC106329085, LOC106329087, LOC106329088, LOC106329112, LOC106329174, LOC106329186, LOC106329223, LOC106329288, LOC106329318, LOC106329337, LOC106329363,
LOC106329392, LOC106329468, LOC106329470, LOC106329491, LOC106329493, LOC106329529, LOC106329624, LOC106329692, LOC106329698, LOC106329854, LOC106329855, LOC106329927, LOC106329995, LOC106330044, LOC106330064, LOC106330117, LOC106330148, LOC106330162, LOC106330172, LOC106330274, LOC106330284, LOC106330295, LOC106330312, LOC106330331, LOC106330349,
LOC106330432, LOC106330519, LOC106330623, LOC106330725, LOC106330745, LOC106330747, LOC106330967, LOC106331074, LOC106331164, LOC106331230, LOC106331233, LOC106331242, LOC106331269, LOC106331284, LOC106331296, LOC106331350, LOC106331432, LOC106331480, LOC106331482, LOC106331518, LOC106331519, LOC106331653, LOC106331654, LOC106331720, LOC106331724,
LOC106331742, LOC106331755, LOC106331843, LOC106331844, LOC106331935, LOC106331952, LOC106331976, LOC106332056, LOC106332148, LOC106332167, LOC106332233, LOC106332297, LOC106332384, LOC106332435, LOC106332469, LOC106332493, LOC106332607, LOC106332695, LOC106332699, LOC106332716, LOC106332720, LOC106332746, LOC106332868, LOC106332871, LOC106332899,
LOC106332935, LOC106333022, LOC106333050, LOC106333051, LOC106333057, LOC106333061, LOC106333135, LOC106333169, LOC106333174, LOC106333175, LOC106333193, LOC106333201, LOC106333291, LOC106333296, LOC106333304, LOC106333360, LOC106333411, LOC106333469, LOC106333511, LOC106333544, LOC106333563, LOC106333571, LOC106333574, LOC106333662, LOC106333695,
LOC106333721, LOC106333761, LOC106333779, LOC106333793, LOC106333840, LOC106333861, LOC106333910, LOC106333948, LOC106333976, LOC106334009, LOC106334083, LOC106334084, LOC106334101, LOC106334261, LOC106334465, LOC106334476, LOC106334544, LOC106334598, LOC106334601, LOC106334671, LOC106334785, LOC106334828, LOC106334846, LOC106334915, LOC106334923,
LOC106334948, LOC106334984, LOC106334999, LOC106335074, LOC106335119, LOC106335125, LOC106335180, LOC106335210, LOC106335230, LOC106335253, LOC106335291, LOC106335312, LOC106335344, LOC106335389, LOC106335440, LOC106335542, LOC106335562, LOC106335607, LOC106335623, LOC106335742, LOC106335827, LOC106335849, LOC106335888, LOC106335973, LOC106335974,
LOC106336013, LOC106336037, LOC106336076, LOC106336077, LOC106336099, LOC106336117, LOC106336151, LOC106336160, LOC106336198, LOC106336211, LOC106336216, LOC106336226, LOC106336302, LOC106336438, LOC106336627, LOC106336675, LOC106336721, LOC106336748, LOC106336751, LOC106336819, LOC106336946, LOC106336971, LOC106336991, LOC106337003, LOC106337089,
LOC106337195, LOC106337212, LOC106337215, LOC106337237, LOC106337298, LOC106337552, LOC106337597, LOC106337681, LOC106337892, LOC106337914, LOC106337947, LOC106337958, LOC106338014, LOC106338022, LOC106338082, LOC106338174, LOC106338184, LOC106338203, LOC106338243, LOC106338308, LOC106338442, LOC106338564, LOC106338565, LOC106338664, LOC106338689,
LOC106338721, LOC106338723, LOC106338834, LOC106338867, LOC106338920, LOC106339058, LOC106339074, LOC106339075, LOC106339105, LOC106339193, LOC106339220, LOC106339226, LOC106339400, LOC106339411, LOC106339504, LOC106339532, LOC106339750, LOC106339821, LOC106339844, LOC106339861, LOC106339956, LOC106339967, LOC106339986, LOC106340006, LOC106340125,
LOC106340127, LOC106340229, LOC106340231, LOC106340264, LOC106340281, LOC106340302, LOC106340360, LOC106340401, LOC106340445, LOC106340471, LOC106340518, LOC106340533, LOC106340555, LOC106340580, LOC106340688, LOC106340738, LOC106340752, LOC106340924, LOC106340936, LOC106340950, LOC106340968, LOC106340972, LOC106341104, LOC106341214, LOC106341215,
LOC106341291, LOC106341320, LOC106341384, LOC106341409, LOC106341438, LOC106341470, LOC106341521, LOC106341539, LOC106341551, LOC106341607, LOC106341636, LOC106341639, LOC106341648, LOC106341679, LOC106341800, LOC106341806, LOC106341911, LOC106341914, LOC106341956, LOC106342407, LOC106342424, LOC106342492, LOC106342497, LOC106342510, LOC106342558,
LOC106342564, LOC106342657, LOC106342842, LOC106342869, LOC106342873, LOC106342883, LOC106342907, LOC106342950, LOC106342986, LOC106342989, LOC106343017, LOC106343077, LOC106343097, LOC106343195, LOC106343222, LOC106343253, LOC106343273, LOC106343286, LOC106343299, LOC106343334, LOC106343397, LOC106343410, LOC106343469, LOC106343487, LOC106343506,
LOC106343533, LOC106343547, LOC106343591, LOC106343634, LOC106343664, LOC106343709, LOC106343717, LOC106343753, LOC106343883, LOC106343903, LOC106343914, LOC106343967, LOC106343993, LOC106344012, LOC106344156, LOC106344165, LOC106344179, LOC106344230, LOC106344279, LOC106344285, LOC106344397, LOC106344499, LOC106344547, LOC106344551, LOC106344567,
LOC106344707, LOC106344724, LOC106344821, LOC106344837, LOC106344982, LOC106345021, LOC106345135, TRNAA-AGC, TRNAF-GAA, TRNAG-GCC, TRNAG-UCC, TRNAK-CUU, TRNAP-CGG, TRNAP-UGG, TRNAQ-UUG, TRNAR-CCU, TRNAR-UCU, TRNAS-GCU, TRNAS-UGA, TRNAT-UGU, TRNAV-CAC
